Chondroitin sulfate biosynthesis in Tribonema minus

Class: Glycan metabolism. Proteins placed by automatic annotation (unreviewed entries).

Member: protein xylosyltransferase (EC 2.4.2.26). Genes: JKP88DRAFT_306750 (A0A835Z5M7), JKP88DRAFT_301820 (A0A835ZA88)
  L-seryl-[protein] + UDP-alpha-D-xylose = 3-O-(beta-D-xylosyl)-L-seryl-[protein] + UDP + H(+) [RHEA:50192]
